MapMan bin: Phytohormone action > jasmonic acid > biosynthesis > phospholipase A (DAD1)
Species: Utricularia gibba
Database: MapMan bin assignment (PLAZA 5.0)
Identifier: 11.7.1.1
Parent bin: Phytohormone action > jasmonic acid > biosynthesis

Genes assigned to this bin (2):
- unitig_0.g1354
- unitig_899.g14943
